Organism: Streptomyces lincolnensis. Proteins placed by automatic annotation (unreviewed entries).

Member: enoyl-[acyl-carrier-protein] reductase (NADH) (EC 1.3.1.9). Genes: SLINC_2077 (A0A1B1M6N8)
  a 2,3-saturated acyl-[ACP] + NAD(+) = a (2E)-enoyl-[ACP] + NADH + H(+) [RHEA:10240]

Pathway: mycolic acid biosynthesis (lipid metabolism) in Streptomyces lincolnensis.
